Terpenoid backbone biosynthesis - Anser cygnoides (swan goose)
KEGG pathway acyg00900
Organism: Anser cygnoides (swan goose) (Eukaryotes > Animals > Birds > Anseriformes)
Projected from a reference pathway through KEGG orthologs, so not all of it need apply to this organism.
Class: Metabolism > Metabolism of terpenoids and polyketides

[C5 isoprenoid biosynthesis, mevalonate pathway (module M00095, complete in this genome)]
(1) Acetyl-CoA <=> Acetoacetyl-CoA. 2 Acetyl-CoA <=> CoA + Acetoacetyl-CoA (R00238, EC 2.3.1.9). Catalysed by acetyl-CoA C-acetyltransferase: ACAT2 (106039538), ACAT1 (106047545).
(2) Acetoacetyl-CoA + Acetyl-CoA => (S)-3-Hydroxy-3-methylglutaryl-CoA. (S)-3-Hydroxy-3-methylglutaryl-CoA + CoA <=> Acetyl-CoA + H2O + Acetoacetyl-CoA (R01978, EC 2.3.3.10). Catalysed by hydroxymethylglutaryl-CoA synthase: HMGCS1 (106036330), HMGCS2 (106041545).
(3) (S)-3-Hydroxy-3-methylglutaryl-CoA => (R)-Mevalonate. (R)-Mevalonate + CoA + 2 NADP+ <=> (S)-3-Hydroxy-3-methylglutaryl-CoA + 2 NADPH + 2 H+ (R02082, EC 1.1.1.34). Catalysed by hydroxymethylglutaryl-CoA reductase (NADPH): HMGCR (106042919).
(4) (R)-Mevalonate => (R)-5-Phosphomevalonate. ATP + (R)-Mevalonate <=> ADP + (R)-5-Phosphomevalonate (R02245, EC 2.7.1.36). Catalysed by mevalonate kinase: MVK (106031079).
(5) (R)-5-Phosphomevalonate => (R)-5-Diphosphomevalonate. ATP + (R)-5-Phosphomevalonate <=> ADP + (R)-5-Diphosphomevalonate (R03245, EC 2.7.4.2). Catalysed by phosphomevalonate kinase: PMVK (125180269).
(6) (R)-5-Diphosphomevalonate => Isopentenyl diphosphate. ATP + (R)-5-Diphosphomevalonate <=> ADP + Orthophosphate + Isopentenyl diphosphate + CO2 (R01121, EC 4.1.1.33). Catalysed by diphosphomevalonate decarboxylase: MVD (125184139).
(7) Isopentenyl diphosphate <=> Dimethylallyl diphosphate (R01123, EC 5.3.3.2). Catalysed by isopentenyl-diphosphate Delta-isomerase: IDI1 (106038922).

[C10-C20 isoprenoid biosynthesis, non-plant eukaryotes (module M00367, complete in this genome)]
(1) Dimethylallyl diphosphate + Isopentenyl diphosphate => Geranyl diphosphate. Dimethylallyl diphosphate + Isopentenyl diphosphate <=> Diphosphate + Geranyl diphosphate (R01658, EC 2.5.1.1). Catalysed by farnesyl diphosphate synthase: FDPS (106048516); geranylgeranyl diphosphate synthase, type III: GGPS1 (136786265).
(2) Geranyl diphosphate + Isopentenyl diphosphate => trans,trans-Farnesyl diphosphate. Geranyl diphosphate + Isopentenyl diphosphate <=> Diphosphate + trans,trans-Farnesyl diphosphate (R02003, EC 2.5.1.10). Catalysed by farnesyl diphosphate synthase: FDPS; geranylgeranyl diphosphate synthase, type III: GGPS1.
(3) trans,trans-Farnesyl diphosphate + Isopentenyl diphosphate => Geranylgeranyl diphosphate. trans,trans-Farnesyl diphosphate + Isopentenyl diphosphate <=> Diphosphate + Geranylgeranyl diphosphate (R02061, EC 2.5.1.29). Catalysed by geranylgeranyl diphosphate synthase, type III: GGPS1.

[Further reactions]
- trans,trans-Farnesyl diphosphate => ditrans,polycis-Polyprenyl diphosphate. trans,trans-Farnesyl diphosphate + n Isopentenyl diphosphate <=> ditrans,polycis-Polyprenyl diphosphate + n Diphosphate (R05556, EC 2.5.1.87). Catalysed by ditrans,polycis-polyprenyl diphosphate synthase: DHDDS (106047921); dehydrodolichyl diphosphate syntase complex subunit NUS1: NUS1 (106047572).
- trans,trans-Farnesyl diphosphate => all-trans-Decaprenyl diphosphate. trans,trans-Farnesyl diphosphate + 7 Isopentenyl diphosphate <=> all-trans-Decaprenyl diphosphate + 7 Diphosphate (R09249, EC 2.5.1.91). Catalysed by decaprenyl-diphosphate synthase subunit 1: PDSS1 (106042680).
- trans,trans-Farnesyl diphosphate => S-Farnesyl protein. trans,trans-Farnesyl diphosphate + Protein-cysteine <=> S-Farnesyl protein + Diphosphate (R09844, EC 2.5.1.58). Catalysed by protein farnesyltransferase subunit beta: FNTB (125180831); protein farnesyltransferase/geranylgeranyltransferase type-1 subunit alpha: FNTA (106040419).
- S-Farnesyl protein => Protein C-terminal S-farnesyl-L-cysteine. S-Farnesyl protein + H2O <=> Protein C-terminal S-farnesyl-L-cysteine + Peptide (R09845, EC 3.4.24.84). Catalysed by STE24 endopeptidase: ZMPSTE24 (106046579); intramembrane prenyl-peptidase: 136788545, 136789232.
- Protein C-terminal S-farnesyl-L-cysteine => Protein C-terminal S-farnesyl-L-cysteine methyl ester. S-Adenosyl-L-methionine + Protein C-terminal S-farnesyl-L-cysteine <=> S-Adenosyl-L-homocysteine + Protein C-terminal S-farnesyl-L-cysteine methyl ester (R04496, EC 2.1.1.100). Catalysed by protein-S-isoprenylcysteine O-methyltransferase: ICMT (106047254).
- Farnesylcysteine => 2-trans,6-trans-Farnesal. Farnesylcysteine + Oxygen + H2O <=> 2-trans,6-trans-Farnesal + L-Cysteine + Hydrogen peroxide (R09562, EC 1.8.3.5, 1.8.3.6). Catalysed by prenylcysteine oxidase / farnesylcysteine lyase: PCYOX1L (106034310), PCYOX1 (106046247).

[Modules complete in this genome]
- C10-C20 isoprenoid biosynthesis, non-plant eukaryotes (M00367)
- C5 isoprenoid biosynthesis, mevalonate pathway (M00095)
